CTP biosynthesis via de novo pathway in Fusarium duplospermum

Class: Pyrimidine metabolism. Proteins placed by automatic annotation (unreviewed entries).

Sub-pathway: CTP from UDP
Step 2 of 2: CTP synthase (glutamine hydrolyzing) (EC 6.3.4.2). Genes: CEP54_010590 (A0A428PJ64), CEP54_001969 (A0A428QXI0)
  UTP + L-glutamine + ATP + H2O = CTP + L-glutamate + ADP + phosphate + 2 H(+) [RHEA:26426]
